Organism: Glycine max
Source: SoyCyc table of 20230103 (computationally predicted pathway/genome database)

Reactions in order:
1. ATP + UMP => ADP + UDP (EC 2.7.4.22, 2.7.4.14)
   enzyme: UMP kinase, encoded by Glyma.20G189033, Glyma.12G004200, Glyma.10G065100, Glyma.10G201400, Glyma.08G147500, Glyma.07G121000, Glyma.09G232300, Glyma.13G149900, Glyma.05G095600, Glyma.05G189900, Glyma.03G102700
2. ATP + UDP => ADP + UTP (EC 2.7.4.6)
   no enzyme is linked to this step in the database
3. ATP + UTP + L-glutamine + H2O => 2 H+ + ADP + phosphate + CTP + L-glutamate (EC 6.3.4.2)
   enzyme: CTP synthetase, encoded by Glyma.03G039318, Glyma.15G217500, Glyma.15G266600, Glyma.08G232600, Glyma.08G264800, Glyma.08G161000, Glyma.10G014900, Glyma.02G014200, Glyma.16G096500

Genes (20): Glyma.20G189033, Glyma.12G004200, Glyma.10G065100, Glyma.10G201400, Glyma.08G147500, Glyma.07G121000, Glyma.09G232300, Glyma.13G149900, Glyma.05G095600, Glyma.05G189900, Glyma.03G102700, Glyma.03G039318, Glyma.15G217500, Glyma.15G266600, Glyma.08G232600, Glyma.08G264800, Glyma.08G161000, Glyma.10G014900, Glyma.02G014200, Glyma.16G096500

Pathway name: UTP and CTP de novo biosynthesis

Identifier: PWY-7176
Pathway class: Pyrimidine Ribonucleotide De Novo Biosynthesis
Part of: superpathway of pyrimidine deoxyribonucleotides de novo biosynthesis; superpathway of pyrimidine ribonucleosides salvage; superpathway of pyrimidine ribonucleotides de novo biosynthesis; superpathway of pyrimidine nucleobases salvage
Linked pathways: UMP -> pyrimidine nucleobases salvage I -> UMP biosynthesis I; CTP -> pyrimidine deoxyribonucleotides de novo biosynthesis I
Evidence in the reference record: experimental

Summary (from the reference record of this pathway):
General Background Pyrimidine and purine nucleotides are found in all living organisms. They are essential components of nucleic acids, and play a crucial role in growth, development and reproduction, as well as in a large number of essential metabolic progressions such as interconversions from sugars to polysaccharides, glycoproteins and phospholipids [PMID 9576794, 12369616, 16024685, 16669783]. The de novo pyrimidine nucleotide biosynthetic pathway (see UMP biosynthesis I) converts hydrogencarbonate, L-glutamine, L-aspartate and 5-phospho-α-D-ribose 1-diphosphate (PRPP) to UMP (UMP). This pathway appears to be one of the most ancient biochemical pathways as it is evolutionary conserved in all species. UMP is subsequently converted to other pyrimidines, as described in this pathway. About This Pathway The de novo biosynthesis of pyrimidine nucleotides starts with UMP, and proceeds via UDP to UTP. CTP is only formed de novo by deamination of UTP. The first enzyme of the pathway, UMP kinase, catalyzes the phosphorylation of UMP to form UDP. The eukaryotic enzyme also catalyzes the phosphorylation of CMP to CDP, and was thus named UMP/CMP kinase [PMID 15604701]. The next enzyme in the pathway, nucleoside diphosphate kinase (NDK), catalyzes a reaction in which the terminal phosphate of a nucleoside-triphosphate is transferred to a nucleoside-diphosphate - in this case, the transfer of a phosphate from the purine ATP to the pyrimidine UDP, forming UTP. The enzyme has a broad substrate specificity, and is involved in the biosynthesis of several nucleoside-triphosphates, including formation of CTP from CDP. In the plant Arabidopsis thaliana the enzyme is encoded by a small gene family and has been demonstrated to mediate polar auxin transport [PMID 15927941] and interact with other proteins conferring stress tolerance [PMID 12506203]. Interconversion between thymidine and cytidine nucleotides is made possible by the glutamine (or ammonia)-dependent enzyme CTP synthase.
